Secondary metabolism > terpenoids > carotenoid biosynthesis > xanthophylls > carotenoid hydroxylase activities > carotenoid beta-ring hydroxylase (LUT5)
Cenchrus purpureus, MapMan bin assignment (PLAZA 5.0)

Identifier: 9.1.6.2.1.2
Parent bin: Secondary metabolism > terpenoids > carotenoid biosynthesis > xanthophylls > carotenoid hydroxylase activities

Genes assigned to this bin (2):
- GWHGAORA025813
- GWHGAORA061286
